A KEGG organism pathway
Organism: Pantoea dispersa (Prokaryotes > Bacteria > Enterobacteria > Pantoea)
The steps and any description are KEGG's general ones. This genome's genes are matched to them by orthology.
Only part of this genome's gene assignments is listed here.

## Reactions
L-Tyrosine <=> 3-(4-Hydroxyphenyl)pyruvate. L-Tyrosine + 2-Oxoglutarate <=> 3-(4-Hydroxyphenyl)pyruvate + L-Glutamate (R00734, EC 2.6.1.1, 2.6.1.57, 2.6.1.9). Catalysed by aspartate aminotransferase: KFZ74_13090; histidinol-phosphate aminotransferase: hisC (KFZ74_07605); aromatic-amino-acid transaminase: KFZ74_18025.
Prephenate => 3-(4-Hydroxyphenyl)pyruvate. Prephenate + NAD+ <=> 3-(4-Hydroxyphenyl)pyruvate + CO2 + NADH + H+ (R01728, EC 1.3.1.12). Catalysed by chorismate mutase / prephenate dehydrogenase: tyrA (KFZ74_04740).

The pathway described above: Novobiocin biosynthesis - Pantoea dispersa
KEGG pathway pdip00401
Class: Metabolism > Biosynthesis of other secondary metabolites
